MapMan bin: Protein translocation > mitochondrion > outer mitochondrion membrane TOM translocation system > component OM64
Species: Helianthus annuus
Database: MapMan bin assignment (PLAZA 5.0)
Identifier: 23.2.1.7
Parent bin: Protein translocation > mitochondrion > outer mitochondrion membrane TOM translocation system

Genes assigned to this bin (2):
- HanXRQChr13g0420761
- HanXRQChr03g0067581
